Pathway: Degradation of flavonoids - Pragia fontium
KEGG pathway pfq00946
Organism: Pragia fontium (Prokaryotes > Bacteria > Enterobacteria > Pragia)
The steps and any description are KEGG's general ones. This genome's genes are matched to them by orthology.
Class: Metabolism > Biosynthesis of other secondary metabolites

## Reactions
* Daidzin => Daidzein. Daidzin + H2O <=> Daidzein + beta-D-Glucose (R13051, EC 3.2.1.21). Catalysed by beta-glucosidase: QQ39_09090.
* Genistin => Genistein. Genistin + H2O <=> Genistein + beta-D-Glucose (R13052, EC 3.2.1.21). Catalysed by beta-glucosidase: QQ39_09090.
* Isoquercitrin => Quercetin. Isoquercitrin + H2O <=> Quercetin + beta-D-Glucose (R13065, EC 3.2.1.21). Catalysed by beta-glucosidase: QQ39_09090.
* Naringenin 7-O-beta-D-glucoside => Naringenin. Naringenin 7-O-beta-D-glucoside + H2O <=> Naringenin + beta-D-Glucose (R13081, EC 3.2.1.21). Catalysed by beta-glucosidase: QQ39_09090.
